Pathway: Biosynthesis of unsaturated fatty acids - Sorex fumeus (smoky shrew)
KEGG pathway sfum01040
Organism: Sorex fumeus (smoky shrew) (Eukaryotes > Animals > Mammals > Eulipotyphla)
The steps and any description are KEGG's general ones. This genome's genes are matched to them by orthology.
Class: Metabolism > Lipid metabolism

beta-Oxidation, peroxisome, VLCFA (module M00861, complete in this genome)
1. (6Z,9Z,12Z,15Z,18Z,21Z)-Tetracosahexaenoyl-CoA => (2E,6Z,9Z,12Z,15Z,18Z,21Z)-Tetracosaheptaenoyl-CoA. (6Z,9Z,12Z,15Z,18Z,21Z)-Tetracosahexaenoyl-CoA + Oxygen <=> (2E,6Z,9Z,12Z,15Z,18Z,21Z)-Tetracosaheptaenoyl-CoA + Hydrogen peroxide (R07934, EC 1.3.3.6). Catalysed by acyl-CoA oxidase: ACOX1 (130024722), ACOX3 (130040778).
2. (2E,6Z,9Z,12Z,15Z,18Z,21Z)-Tetracosaheptaenoyl-CoA => (3R,6Z,9Z,12Z,15Z,18Z,21Z)-3-Hydroxytetracosahexaenoyl-CoA. (3R,6Z,9Z,12Z,15Z,18Z,21Z)-3-Hydroxytetracosahexaenoyl-CoA <=> (2E,6Z,9Z,12Z,15Z,18Z,21Z)-Tetracosaheptaenoyl-CoA + H2O (R07935, EC 4.2.1.119). Catalysed by (3R)-3-hydroxyacyl-CoA dehydrogenase / 3a,7a,12a-trihydroxy-5b-cholest-24-enoyl-CoA hydratase / enoyl-CoA hydratase 2: HSD17B4 (130032739).
3. (3R,6Z,9Z,12Z,15Z,18Z,21Z)-3-Hydroxytetracosahexaenoyl-CoA => (6Z,9Z,12Z,15Z,18Z,21Z)-3-Oxotetracosahexaenoyl-CoA. (3R,6Z,9Z,12Z,15Z,18Z,21Z)-3-Hydroxytetracosahexaenoyl-CoA + NAD+ <=> (6Z,9Z,12Z,15Z,18Z,21Z)-3-Oxotetracosahexaenoyl-CoA + NADH + H+ (R07936, EC 1.1.1.-). Catalysed by (3R)-3-hydroxyacyl-CoA dehydrogenase / 3a,7a,12a-trihydroxy-5b-cholest-24-enoyl-CoA hydratase / enoyl-CoA hydratase 2: HSD17B4.
4. (6Z,9Z,12Z,15Z,18Z,21Z)-3-Oxotetracosahexaenoyl-CoA => (4Z,7Z,10Z,13Z,16Z,19Z)-Docosahexaenoyl-CoA. (4Z,7Z,10Z,13Z,16Z,19Z)-Docosahexaenoyl-CoA + Acetyl-CoA <=> CoA + (6Z,9Z,12Z,15Z,18Z,21Z)-3-Oxotetracosahexaenoyl-CoA (R07937, EC 2.3.1.16, 2.3.1.176). Catalysed by acetyl-CoA acyltransferase 1: ACAA1 (130037391); sterol carrier protein 2: SCP2 (130031080).
5. New starting compound: (6Z,9Z,12Z,15Z,18Z)-Tetracosapentaenoyl-CoA => (2E,6Z,9Z,12Z,15Z,18Z)-Tetracosahexaenoyl-CoA. (6Z,9Z,12Z,15Z,18Z)-Tetracosapentaenoyl-CoA + Oxygen <=> (2E,6Z,9Z,12Z,15Z,18Z)-Tetracosahexaenoyl-CoA + Hydrogen peroxide (R07950, EC 1.3.3.6). Catalysed by acyl-CoA oxidase: ACOX1, ACOX3.
6. (2E,6Z,9Z,12Z,15Z,18Z)-Tetracosahexaenoyl-CoA => (3R,6Z,9Z,12Z,15Z,18Z)-3-Hydroxytetracosapentaenoyl-CoA. (3R,6Z,9Z,12Z,15Z,18Z)-3-Hydroxytetracosapentaenoyl-CoA <=> (2E,6Z,9Z,12Z,15Z,18Z)-Tetracosahexaenoyl-CoA + H2O (R07951, EC 4.2.1.119). Catalysed by (3R)-3-hydroxyacyl-CoA dehydrogenase / 3a,7a,12a-trihydroxy-5b-cholest-24-enoyl-CoA hydratase / enoyl-CoA hydratase 2: HSD17B4.
7. (3R,6Z,9Z,12Z,15Z,18Z)-3-Hydroxytetracosapentaenoyl-CoA => (6Z,9Z,12Z,15Z,18Z)-3-Oxotetracosapentaenoyl-CoA. (3R,6Z,9Z,12Z,15Z,18Z)-3-Hydroxytetracosapentaenoyl-CoA + NAD+ <=> (6Z,9Z,12Z,15Z,18Z)-3-Oxotetracosapentaenoyl-CoA + NADH + H+ (R07952, EC 1.1.1.-). Catalysed by (3R)-3-hydroxyacyl-CoA dehydrogenase / 3a,7a,12a-trihydroxy-5b-cholest-24-enoyl-CoA hydratase / enoyl-CoA hydratase 2: HSD17B4.
8. (6Z,9Z,12Z,15Z,18Z)-3-Oxotetracosapentaenoyl-CoA => (4Z,7Z,10Z,13Z,16Z)-Docosapentaenoyl-CoA. (4Z,7Z,10Z,13Z,16Z)-Docosapentaenoyl-CoA + Acetyl-CoA <=> CoA + (6Z,9Z,12Z,15Z,18Z)-3-Oxotetracosapentaenoyl-CoA (R07953, EC 2.3.1.16, 2.3.1.176). Catalysed by acetyl-CoA acyltransferase 1: ACAA1; sterol carrier protein 2: SCP2.

Further reactions
(4Z,7Z,10Z,13Z,16Z,19Z)-Docosahexaenoyl-CoA => (4Z,7Z,10Z,13Z,16Z,19Z)-Docosahexaenoic acid. (4Z,7Z,10Z,13Z,16Z,19Z)-Docosahexaenoyl-CoA + H2O <=> CoA + (4Z,7Z,10Z,13Z,16Z,19Z)-Docosahexaenoic acid (R08180, EC 3.1.2.2). Catalysed by acyl-coenzyme A thioesterase 1/2/4: 130041560, 130041561, 130041760.
Palmitoyl-CoA => Hexadecanoic acid. Palmitoyl-CoA + H2O <=> CoA + Hexadecanoic acid (R01274, EC 3.1.2.2). Catalysed by acyl-coenzyme A thioesterase 1/2/4: 130041560, 130041561, 130041760; acyl-coenzyme A thioesterase 7: ACOT7 (130033329).
Palmitoyl-CoA => 3-Oxostearoyl-CoA + CO2 + CoA. Malonyl-CoA + Palmitoyl-CoA <=> 3-Oxostearoyl-CoA + CoA + CO2 (R07758, EC 2.3.1.199). Catalysed by elongation of very long chain fatty acids protein 6: ELOVL6 (130026169).
3-Oxostearoyl-CoA + NADPH + H+ => NADP+ + 3-Hydroxyoctadecanoyl-CoA. 3-Oxostearoyl-CoA + NADPH + H+ <=> 3-Hydroxyoctadecanoyl-CoA + NADP+ (R07759, EC 1.1.1.330). Catalysed by 17beta-estradiol 17-dehydrogenase / very-long-chain 3-oxoacyl-CoA reductase: HSD17B12 (130040804).
3-Hydroxyoctadecanoyl-CoA => (2E)-Octadecenoyl-CoA. 3-Hydroxyoctadecanoyl-CoA <=> (2E)-Octadecenoyl-CoA + H2O (R07760, EC 4.2.1.134). Catalysed by very-long-chain (3R)-3-hydroxyacyl-CoA dehydratase: HACD1 (130024043), HACD4 (130026453), HACD2 (130035953), HACD3 (130035997).
NADPH + H+ + (2E)-Octadecenoyl-CoA => Stearoyl-CoA. (2E)-Octadecenoyl-CoA + NADPH + H+ <=> Stearoyl-CoA + NADP+ (R07761, EC 1.3.1.93). Catalysed by very-long-chain enoyl-CoA reductase: TECR (130028651).
Stearoyl-CoA => Oleoyl-CoA. Stearoyl-CoA + 2 Ferrocytochrome b5 + Oxygen + 2 H+ <=> Oleoyl-CoA + 2 Ferricytochrome b5 + 2 H2O (R02222, EC 1.14.19.1). Catalysed by stearoyl-CoA desaturase (Delta-9 desaturase): SCD5 (130020715), SCD (130029502).
Oleoyl-CoA => (9Z)-Octadecenoic acid. Oleoyl-CoA + H2O <=> CoA + (9Z)-Octadecenoic acid (R08176, EC 3.1.2.2). Catalysed by acyl-coenzyme A thioesterase 1/2/4: 130041560, 130041561, 130041760; acyl-coenzyme A thioesterase 7: ACOT7.
Linoleoyl-CoA => gamma-Linolenoyl-CoA. Linoleoyl-CoA + 2 Ferrocytochrome b5 + Oxygen + 2 H+ <=> gamma-Linolenoyl-CoA + 2 Ferricytochrome b5 + 2 H2O (R03814, EC 1.14.19.3). Catalysed by acyl-CoA 6-desaturase (Delta-6 desaturase): FADS2 (130040029).
gamma-Linolenoyl-CoA => (6Z,9Z,12Z)-Octadecatrienoic acid. gamma-Linolenoyl-CoA + H2O <=> CoA + (6Z,9Z,12Z)-Octadecatrienoic acid (R08181, EC 3.1.2.2). Catalysed by acyl-coenzyme A thioesterase 1/2/4: 130041560, 130041561, 130041760; acyl-coenzyme A thioesterase 7: ACOT7.
Linoleoyl-CoA => Linoleate. Linoleoyl-CoA + H2O <=> CoA + Linoleate (R08177, EC 3.1.2.2). Catalysed by acyl-coenzyme A thioesterase 1/2/4: 130041560, 130041561, 130041760; acyl-coenzyme A thioesterase 7: ACOT7.
(9Z,12Z,15Z)-Octadecatrienoyl-CoA => (6Z,9Z,12Z,15Z)-Octadecatetraenoyl-CoA. (9Z,12Z,15Z)-Octadecatrienoyl-CoA + 2 Ferrocytochrome b5 + Oxygen + 2 H+ <=> (6Z,9Z,12Z,15Z)-Octadecatetraenoyl-CoA + 2 Ferricytochrome b5 + 2 H2O (R07933, EC 1.14.19.3). Catalysed by acyl-CoA 6-desaturase (Delta-6 desaturase): FADS2.
(9Z,12Z,15Z)-Octadecatrienoyl-CoA => (9Z,12Z,15Z)-Octadecatrienoic acid. (9Z,12Z,15Z)-Octadecatrienoyl-CoA + H2O <=> CoA + (9Z,12Z,15Z)-Octadecatrienoic acid (R08178, EC 3.1.2.2). Catalysed by acyl-coenzyme A thioesterase 1/2/4: 130041560, 130041561, 130041760; acyl-coenzyme A thioesterase 7: ACOT7.
Oleoyl-CoA => (6Z,9Z)-Octadecadienoyl-CoA. Oleoyl-CoA + 2 Ferrocytochrome b5 + Oxygen + 2 H+ <=> (6Z,9Z)-Octadecadienoyl-CoA + 2 Ferricytochrome b5 + 2 H2O (R12167, EC 1.14.19.3). Catalysed by acyl-CoA 6-desaturase (Delta-6 desaturase): FADS2.
Stearoyl-CoA => Octadecanoic acid. Stearoyl-CoA + H2O <=> CoA + Octadecanoic acid (R08174, EC 3.1.2.2). Catalysed by acyl-coenzyme A thioesterase 1/2/4: 130041560, 130041561, 130041760; acyl-coenzyme A thioesterase 7: ACOT7.
Eicosanoyl-CoA => Icosanoic acid. Eicosanoyl-CoA + H2O <=> CoA + Icosanoic acid (R08175, EC 3.1.2.2). Catalysed by acyl-coenzyme A thioesterase 1/2/4: 130041560, 130041561, 130041760.
(9Z,12Z,15Z,18Z,21Z)-Tetracosapentaenoyl-CoA => (6Z,9Z,12Z,15Z,18Z,21Z)-Tetracosahexaenoyl-CoA. (9Z,12Z,15Z,18Z,21Z)-Tetracosapentaenoyl-CoA + 2 Ferrocytochrome b5 + Oxygen + 2 H+ <=> (6Z,9Z,12Z,15Z,18Z,21Z)-Tetracosahexaenoyl-CoA + 2 Ferricytochrome b5 + 2 H2O (R11110, EC 1.14.19.3). Catalysed by acyl-CoA 6-desaturase (Delta-6 desaturase): FADS2.
(9Z,12Z,15Z,18Z)-Tetracosatetraenoyl-CoA => (6Z,9Z,12Z,15Z,18Z)-Tetracosapentaenoyl-CoA. (9Z,12Z,15Z,18Z)-Tetracosatetraenoyl-CoA + 2 Ferrocytochrome b5 + Oxygen + 2 H+ <=> (6Z,9Z,12Z,15Z,18Z)-Tetracosapentaenoyl-CoA + 2 Ferricytochrome b5 + 2 H2O (R11111, EC 1.14.19.3). Catalysed by acyl-CoA 6-desaturase (Delta-6 desaturase): FADS2.
Icosenoyl-CoA => (8Z,11Z)-Icosadienoyl-CoA. Icosenoyl-CoA + 2 Ferrocytochrome b5 + Oxygen + 2 H+ <=> (8Z,11Z)-Icosadienoyl-CoA + 2 Ferricytochrome b5 + 2 H2O (R12168, EC 1.14.19.3). Catalysed by acyl-CoA 6-desaturase (Delta-6 desaturase): FADS2.
(8Z,11Z)-Icosadienoyl-CoA => (5Z,8Z,11Z)-Icosatrienoyl-CoA. (8Z,11Z)-Icosadienoyl-CoA + 2 Ferrocytochrome b5 + Oxygen + 2 H+ <=> (5Z,8Z,11Z)-Icosatrienoyl-CoA + 2 Ferricytochrome b5 + 2 H2O (R12169, EC 1.14.19.44). Catalysed by acyl-CoA (8-3)-desaturase (Delta-5 desaturase): FADS1 (130040030).
(11Z,14Z,17Z)-Icosatrienoyl-CoA => (8Z,11Z,14Z,17Z)-Icosatetraenoyl-CoA. (11Z,14Z,17Z)-Icosatrienoyl-CoA + 2 Ferrocytochrome b5 + Oxygen + 2 H+ <=> (8Z,11Z,14Z,17Z)-Icosatetraenoyl-CoA + 2 Ferricytochrome b5 + 2 H2O (R12170, EC 1.14.19.3). Catalysed by acyl-CoA 6-desaturase (Delta-6 desaturase): FADS2.
(8Z,11Z,14Z,17Z)-Icosatetraenoyl-CoA => (5Z,8Z,11Z,14Z,17Z)-Icosapentaenoyl-CoA. (8Z,11Z,14Z,17Z)-Icosatetraenoyl-CoA + 2 Ferrocytochrome b5 + Oxygen + 2 H+ <=> (5Z,8Z,11Z,14Z,17Z)-Icosapentaenoyl-CoA + 2 Ferricytochrome b5 + 2 H2O (R11060, EC 1.14.19.44). Catalysed by acyl-CoA (8-3)-desaturase (Delta-5 desaturase): FADS1.
(5Z,8Z,11Z,14Z,17Z)-Icosapentaenoyl-CoA => (5Z,8Z,11Z,14Z,17Z)-Icosapentaenoic acid. (5Z,8Z,11Z,14Z,17Z)-Icosapentaenoyl-CoA + H2O <=> CoA + (5Z,8Z,11Z,14Z,17Z)-Icosapentaenoic acid (R08179, EC 3.1.2.2). Catalysed by acyl-coenzyme A thioesterase 1/2/4: 130041560, 130041561, 130041760.
(11Z,14Z)-Icosadienoyl-CoA => 8,11,14-Eicosatrienoyl-CoA. (11Z,14Z)-Icosadienoyl-CoA + 2 Ferrocytochrome b5 + Oxygen + 2 H+ <=> 8,11,14-Eicosatrienoyl-CoA + 2 Ferricytochrome b5 + 2 H2O (R12171, EC 1.14.19.3). Catalysed by acyl-CoA 6-desaturase (Delta-6 desaturase): FADS2.
8,11,14-Eicosatrienoyl-CoA => Dihomo-gamma-linolenate. 8,11,14-Eicosatrienoyl-CoA + H2O <=> CoA + Dihomo-gamma-linolenate (R08182, EC 3.1.2.2). Catalysed by acyl-coenzyme A thioesterase 1/2/4: 130041560, 130041561, 130041760.
8,11,14-Eicosatrienoyl-CoA => Arachidonyl-CoA. 8,11,14-Eicosatrienoyl-CoA + 2 Ferrocytochrome b5 + Oxygen + 2 H+ <=> Arachidonyl-CoA + 2 Ferricytochrome b5 + 2 H2O (R11059, EC 1.14.19.44). Catalysed by acyl-CoA (8-3)-desaturase (Delta-5 desaturase): FADS1.
Arachidonyl-CoA => Arachidonate. Arachidonyl-CoA + H2O <=> CoA + Arachidonate (R08183, EC 3.1.2.2). Catalysed by acyl-coenzyme A thioesterase 1/2/4: 130041560, 130041561, 130041760.
Palmitoyl-CoA => Sapienoyl-CoA. Palmitoyl-CoA + 2 Ferrocytochrome b5 + Oxygen + 2 H+ <=> Sapienoyl-CoA + 2 Ferricytochrome b5 + 2 H2O (R12172, EC 1.14.19.3). Catalysed by acyl-CoA 6-desaturase (Delta-6 desaturase): FADS2.
Palmitoyl-CoA => Palmitoleoyl-CoA. Palmitoyl-CoA + 2 Ferrocytochrome b5 + Oxygen + 2 H+ <=> Palmitoleoyl-CoA + 2 Ferricytochrome b5 + 2 H2O (R12173, EC 1.14.19.1). Catalysed by stearoyl-CoA desaturase (Delta-9 desaturase): SCD5, SCD.

Other genes on the map
BAAT (130026439): (RefSeq) bile acid-CoA:amino acid N-acyltransferase isoform X1 [K00659; EC 2.3.1.65, 3.1.2.27, 3.1.2.2]
ELOVL2 (130017772): (RefSeq) elongation of very long chain fatty acids protein 2 [K10205; EC 2.3.1.199]
ELOVL5 (130018214): (RefSeq) elongation of very long chain fatty acids protein 5 [K10244; EC 2.3.1.199]
ELOVL1 (130039057): (RefSeq) elongation of very long chain fatty acids protein 1 [K10247; EC 2.3.1.199]
ELOVL3 (130029546): (RefSeq) elongation of very long chain fatty acids protein 3 [K10248; EC 2.3.1.199]
130017893: elongation of very long chain fatty acids protein 4-like [K10249; EC 2.3.1.199]
ELOVL4 (130019105): (RefSeq) elongation of very long chain fatty acids protein 4 [K10249; EC 2.3.1.199]
ELOVL7 (130021413): (RefSeq) elongation of very long chain fatty acids protein 7 [K10250; EC 2.3.1.199]

Modules complete in this genome
Fatty acid elongation in endoplasmic reticulum (M00415)
beta-Oxidation, peroxisome, VLCFA (M00861)
